One subsystem of 28119.4 (emmamglass/ProbioticsAndWomensHealth), a genome-scale metabolic model of Bacteroides zoogleoformans: 7 reactions and 12 genes.
The model file names no subsystems; reactions are grouped by the subsystem or pathway that their identifiers have in BiGG, VMH, KEGG or MetaCyc, so a group may be only a fragment of its pathway.
The model names genes by KEGG entries, such as bzg:C4H11_14065. These are probably homologs, not this organism's own genes.

- Ethylmalonyl-CoA <=> (2R)-ethylmalonyl-CoA in the cytosol. (2S)-ethylmalonyl-CoA epimerase (EC 5.1.99.1), encoded by bzg:C4H11_14065.
- Glycine + NAD + Tetrahydrofolate <=> NADH + CO2 + NH3 + 5-10-Methylenetetrahydrofolate in the cytosol. Aminomethyltransferase (EC 1.4.4.2, 1.8.1.4, 2.1.2.10), encoded by bzg:C4H11_04690 or bzg:C4H11_02470 or bzg:C4H11_09335 or bzg:C4H11_06685.
- 2-Phosphoglycolate + H2O => Glycolate + Phosphate in the cytosol. Phosphoglycolate Phosphatase, Glyoxysomal (EC 3.1.3.18), encoded by lwi:UE46_00685 or bzg:C4H11_01170 or bzg:C4H11_04190.
- O2 + Glycolate => H2O2 + Glyoxalate in the cytosol. (S)-2-Hydroxy-Acid Oxidase (EC 1.1.3.15), encoded by ftc:DA46_2022.
- 4-Hydroxy-2-oxoglutarate <=> Glyoxalate + Pyruvate in the cytosol. 2-Keto-4-Hydroxyglutaric Aldolase (EC 4.1.3.16, 4.1.3.42), encoded by bzg:C4H11_03010.
- NAD + Glycolate <=> NADH + Glyoxalate + H+ in the cytosol. Glycolate dehydrogenase (NAD) (EC 1.1.1.26, 1.1.1.29, 1.1.99.14), encoded by bzg:C4H11_03715.
- NAD + Formate => NADH + CO2 in the cytosol. Nad+ Oxidoreductase (EC 1.17.1.9, 1.2.1.2), encoded by tos:Theos_1375.

Subsystem: Glyoxylate and dicarboxylate metabolism